# Zfp839
Organism: Rattus norvegicus (translated from human by orthology)
Evidence: text mining, prediction, high-throughput screens or automatic expansion of pathway diagrams; not curated as such by hand
Identifier: F1M2B6

Text-mined or predicted regulation:
1. Transcription factors without a cited paper, each regulates transcription of Zfp839: A0A8I5ZMQ8, E2f4, Egr1, Ets1, Fos, Foxa1, Foxp1, Hnf4a, Tfap2c [PAZAR, DoRothEA confidence D]; A6HRJ3, A6JL80, A6JX14, Arid2, Brf2, Mbd3, Zhx2, Zkscan1 [ReMap, DoRothEA confidence D]; Gtf2b [ENCODE-proximal]